Lipoprotein biosynthesis (diacylglyceryl transfer) in Nonomuraea diastatica

Class: Protein modification. Proteins placed by automatic annotation (unreviewed entries).

Member: phosphatidylglycerol--prolipoprotein diacylglyceryl transferase (EC 2.5.1.145). Genes: lgt (E1294_36640, A0A4R4WF32)
  L-cysteinyl-[prolipoprotein] + a 1,2-diacyl-sn-glycero-3-phospho-(1'-sn-glycerol) = an S-1,2-diacyl-sn-glyceryl-L-cysteinyl-[prolipoprotein] + sn-glycerol 1-phosphate + H(+) [RHEA:56712]
